A KEGG organism pathway
Organism: Fervidibacter sacchari (Prokaryotes > Bacteria > Bacteria incertae sedis > Fervidibacter)
Projected from a reference pathway through KEGG orthologs, so not all of it need apply to this organism.

[Reaction sequence 1]
(1) beta-D-Glucose 6-phosphate => D-Glucono-1,5-lactone 6-phosphate. beta-D-Glucose 6-phosphate + NADP+ <=> D-Glucono-1,5-lactone 6-phosphate + NADPH + H+ (R02736, EC 1.1.1.363, 1.1.1.49). Catalysed by glucose-6-phosphate 1-dehydrogenase: zwf (Q2T83_03230). Alternatively: beta-D-Glucose 6-phosphate + NAD+ <=> D-Glucono-1,5-lactone 6-phosphate + NADH + H+ (R10907, EC 1.1.1.363). Catalysed by glucose-6-phosphate 1-dehydrogenase: zwf.
(2) D-Glucono-1,5-lactone 6-phosphate => 6-Phospho-D-gluconate. D-Glucono-1,5-lactone 6-phosphate + H2O <=> 6-Phospho-D-gluconate (R02035, EC 3.1.1.31). Catalysed by 6-phosphogluconolactonase: Q2T83_12465.
(3) 6-Phospho-D-gluconate => D-Ribulose 5-phosphate. 6-Phospho-D-gluconate + NADP+ <=> D-Ribulose 5-phosphate + CO2 + NADPH + H+ (R01528, EC 1.1.1.44). Catalysed by 6-phosphogluconate dehydrogenase: gnd (Q2T83_06580). Alternatively: 6-Phospho-D-gluconate + NAD+ <=> D-Ribulose 5-phosphate + CO2 + NADH + H+ (R10221, EC 1.1.1.343). Catalysed by 6-phosphogluconate dehydrogenase: gnd.

[Reaction sequence 2 (genes listed for only part of it)]
(1) beta-D-Glucose 6-phosphate => D-Glucono-1,5-lactone 6-phosphate. Reaction R02736 (zwf), as in step 1 of reaction sequence 1. Alternatively: Reaction R10907 (zwf), as in step 1 of reaction sequence 1.
(2) D-Glucono-1,5-lactone 6-phosphate => 6-Phospho-D-gluconate. Reaction R02035 (Q2T83_12465), as in step 2 of reaction sequence 1.
(3) 6-Phospho-D-gluconate => D-Ribulose 5-phosphate. Reaction R01528 (gnd), as in step 3 of reaction sequence 1. Alternatively: Reaction R10221 (gnd), as in step 3 of reaction sequence 1.
(4) D-Ribulose 5-phosphate <=> D-Xylulose 5-phosphate (R01529, EC 5.1.3.1). Catalysed by ribulose-phosphate 3-epimerase: rpe (Q2T83_17840).
(5) From the product of step 3: D-Ribulose 5-phosphate <=> D-Ribose 5-phosphate. D-Ribose 5-phosphate <=> D-Ribulose 5-phosphate (R01056, EC 5.3.1.6). Catalysed by ribose 5-phosphate isomerase B: Q2T83_17340.
(6) D-Ribose 5-phosphate + D-Xylulose 5-phosphate <=> Sedoheptulose 7-phosphate + D-Glyceraldehyde 3-phosphate. Sedoheptulose 7-phosphate + D-Glyceraldehyde 3-phosphate <=> D-Ribose 5-phosphate + D-Xylulose 5-phosphate (R01641, EC 2.2.1.1). Catalysed by transketolase: Q2T83_09735.
(7) Sedoheptulose 7-phosphate + D-Glyceraldehyde 3-phosphate <=> D-Erythrose 4-phosphate + D-Fructose 6-phosphate. Reaction R08575. No gene is listed for this step.
(8) D-Erythrose 4-phosphate + D-Xylulose 5-phosphate <=> D-Fructose 6-phosphate + D-Glyceraldehyde 3-phosphate. D-Fructose 6-phosphate + D-Glyceraldehyde 3-phosphate <=> D-Erythrose 4-phosphate + D-Xylulose 5-phosphate (R01067, EC 2.2.1.1). Catalysed by transketolase: Q2T83_09735.
(9) D-Fructose 6-phosphate <=> alpha-D-Glucose 6-phosphate. alpha-D-Glucose 6-phosphate <=> D-Fructose 6-phosphate (R13199, EC 5.3.1.9). Catalysed by glucose-6-phosphate isomerase, archaeal: Q2T83_00730.
(10) alpha-D-Glucose 6-phosphate <=> beta-D-Glucose 6-phosphate (R02739, EC 5.3.1.9). Catalysed by glucose-6-phosphate isomerase, archaeal: Q2T83_00730.

[Further reactions]
* D-Fructose 6-phosphate => D-Fructose 1,6-bisphosphate. ATP + D-Fructose 6-phosphate <=> ADP + D-Fructose 1,6-bisphosphate (R00756, EC 2.7.1.11). Catalysed by 6-phosphofructokinase 1: pfkA (Q2T83_10170); ATP-dependent phosphofructokinase / diphosphate-dependent phosphofructokinase: pfp (Q2T83_17080).
* D-Fructose 1,6-bisphosphate <=> D-Glyceraldehyde 3-phosphate. D-Fructose 1,6-bisphosphate <=> Glycerone phosphate + D-Glyceraldehyde 3-phosphate (R01068, EC 4.1.2.13). Catalysed by fructose-bisphosphate aldolase, class I: Q2T83_03660.
* D-Ribose 5-phosphate <=> 5-Phospho-alpha-D-ribose 1-diphosphate. ATP + D-Ribose 5-phosphate <=> AMP + 5-Phospho-alpha-D-ribose 1-diphosphate (R01049, EC 2.7.6.1). Catalysed by ribose-phosphate pyrophosphokinase: Q2T83_00215.
* 2-Dehydro-3-deoxy-D-gluconate => 2-Dehydro-3-deoxy-6-phospho-D-gluconate. ATP + 2-Dehydro-3-deoxy-D-gluconate <=> ADP + 2-Dehydro-3-deoxy-6-phospho-D-gluconate (R01541, EC 2.7.1.45). Catalysed by 2-dehydro-3-deoxygluconokinase: Q2T83_13445.
* D-Fructose 6-phosphate <=> D-Fructose 1,6-bisphosphate. Diphosphate + D-Fructose 6-phosphate <=> Orthophosphate + D-Fructose 1,6-bisphosphate (R00764, EC 2.7.1.90). Catalysed by ATP-dependent phosphofructokinase / diphosphate-dependent phosphofructokinase: pfp.
* alpha-D-Glucose 6-phosphate <=> beta-D-Fructose 6-phosphate (R02740, EC 5.3.1.9). Catalysed by glucose-6-phosphate isomerase, archaeal: Q2T83_00730.
* D-Gluconic acid => 6-Phospho-D-gluconate. ATP + D-Gluconic acid <=> ADP + 6-Phospho-D-gluconate (R01737, EC 2.7.1.12). Catalysed by gluconokinase: Q2T83_16800.
* D-Ribose <=> D-Ribose 5-phosphate. ATP + D-Ribose <=> ADP + D-Ribose 5-phosphate (R01051, EC 2.7.1.15). Catalysed by ribokinase: rbsK (Q2T83_13365).
* alpha-D-Ribose 1-phosphate <=> D-Ribose 5-phosphate (R01057, EC 5.4.2.2, 5.4.2.7). Catalysed by phosphopentomutase: Q2T83_15585; phosphomannomutase / phosphoglucomutase: Q2T83_00860, glmM (Q2T83_01765).
* 2-Deoxy-D-ribose 1-phosphate <=> 2-Deoxy-D-ribose 5-phosphate (R02749, EC 5.4.2.7). Catalysed by phosphopentomutase: Q2T83_15585.
* 2-Deoxy-D-ribose 5-phosphate <=> D-Glyceraldehyde 3-phosphate. 2-Deoxy-D-ribose 5-phosphate <=> D-Glyceraldehyde 3-phosphate + Acetaldehyde (R01066, EC 4.1.2.4). Catalysed by deoxyribose-phosphate aldolase: deoC (Q2T83_16855).
* Deoxyribose <=> 2-Deoxy-D-ribose 5-phosphate. 2-Deoxy-D-ribose 5-phosphate + ADP <=> Deoxyribose + ATP (R02750, EC 2.7.1.15). Catalysed by ribokinase: rbsK.

[Other genes on the map]
* rpiB (Q2T83_12325): ribose 5-phosphate isomerase

This pathway is Pentose phosphate pathway - Fervidibacter sacchari.
KEGG pathway fsh00030
Class: Metabolism > Carbohydrate metabolism

[Modules complete in this genome]
* PRPP biosynthesis, ribose-5P => PRPP (M00005)
* Pentose phosphate pathway, oxidative phase, glucose-6P => ribulose-5P (M00006)
